Organism: Homo sapiens
Evidence: text mining, prediction, high-throughput screens or automatic expansion of pathway diagrams; not curated as such by hand

Text-mined or predicted regulation:
Transcription factors without a cited paper, each regulates transcription of [this gene product]: CBX2 [ReMap, DoRothEA confidence D]; E2F1, HNF4A, SOX2 [PAZAR, DoRothEA confidence D]

Target: TERB1
Identifier: Q8NA31
Protein name: Telomere repeats-binding bouquet formation protein 1